# Degradation of flavonoids - Mycobacteroides chelonae
KEGG pathway mche00946
Organism: Mycobacteroides chelonae (Prokaryotes > Bacteria > Actinomycetota > Mycobacteroides)
Projected from a reference pathway through KEGG orthologs, so not all of it need apply to this organism.
Only part of this genome's gene assignments is listed here.
Class: Metabolism > Biosynthesis of other secondary metabolites

[Reactions]
* Daidzin => Daidzein. Daidzin + H2O <=> Daidzein + beta-D-Glucose (R13051, EC 3.2.1.21). Catalysed by beta-glucosidase: BB28_16155.
* Genistin => Genistein. Genistin + H2O <=> Genistein + beta-D-Glucose (R13052, EC 3.2.1.21). Catalysed by beta-glucosidase: BB28_16155.
* Isoquercitrin => Quercetin. Isoquercitrin + H2O <=> Quercetin + beta-D-Glucose (R13065, EC 3.2.1.21). Catalysed by beta-glucosidase: BB28_16155.
* Naringenin 7-O-beta-D-glucoside => Naringenin. Naringenin 7-O-beta-D-glucoside + H2O <=> Naringenin + beta-D-Glucose (R13081, EC 3.2.1.21). Catalysed by beta-glucosidase: BB28_16155.
